Gut microbiome atlas model msp_0642: Tyrosine metabolism
Organism: Proteobacteria bacterium CAG:495 (metagenomic species pangenome msp_0642)
5 reactions.
The model file names no subsystems; reactions are grouped by the subsystem or pathway that their identifiers have in BiGG, VMH, KEGG or MetaCyc, so a group may be only a fragment of its pathway.

- ATP + CoA + H+ + 4-Hydroxyphenylacetate -> PPi + AMP + 4-Hydroxyphenylacetyl-CoA in the cytosol. 4-Hydroxyphenylacetate:CoA ligase (AMP-forming) (EC 6.2.1.30, 6.2.1.-), no gene assigned.
- 4-Hydroxy-enol-phenylpyruvate -> p-hydroxyphenylpyruvate in the cytosol. 3-(4-Hydroxyphenyl)pyruvate keto-enol-isomerase (EC 5.3.2.1), no gene assigned.
- H2O + NAD + 5-Carboxymethyl-2-hydroxymuconic semialdehyde -> NADH + 2 H+ + 5-Carboxymethyl-2-hydroxymuconate in the cytosol. 5-carboxymethyl-2-hydroxymuconic-semialdehyde:NAD+ oxidoreductase (EC 1.2.1.45, 1.2.1.60), no gene assigned.
- H2O + NADP + 5-Carboxymethyl-2-hydroxymuconic semialdehyde -> NADPH + 2 H+ + 5-Carboxymethyl-2-hydroxymuconate in the cytosol. 5-Carboxymethyl-2-hydroxymuconic-semialdehyde:NADP+ oxidoreductase (EC 1.2.1.45), no gene assigned.
- NADH + H+ + 3,4-Dihydroxymandelaldehyde -> NAD + 3,4-Dihydroxyphenylethyleneglycol in the cytosol. 3,4-Dihydroxyphenylethyleneglycol:NAD+ oxidoreductase (EC 1.1.1.1), no gene assigned.